Methionine Metabolism in Lactobacillus ghanensis DSM 18630
Subsystem of EMBL GEMs Lactobacillus ghanensis DSM 18630, a genome-scale metabolic model of Lactobacillus ghanensis DSM 18630. It holds 22 reactions and 15 genes.
The model file names no subsystems; reactions are grouped by the subsystem or pathway that their identifiers have in BiGG, VMH, KEGG or MetaCyc, so a group may be only a fragment of its pathway.

reaction | equation | compartment | EC | gene rule | PMID
Homoserine O trans acetylase | Acetyl-CoA + L-Homoserine <-> CoA + O Acetyl L homoserine | cytosol | 2.3.1.31 | FC89_RS03335 [WP_057871133_1] or FC89_RS03615 [WP_057871185_1] | -
O acetylhomoserine  thiol  lyase | Hydrogen sulfide + O Acetyl L homoserine -> Acetate + H+ + L-Homocysteine | cytosol | 2.5.1.49 | FC89_RS00380 [WP_057870564_1] or FC89_RS03615 [WP_057871185_1] or FC89_RS10820 [WP_057872558_1] | -
Homocysteine S-methyltransferase | S-Adenosyl-L-methionine + L-Homocysteine -> S-Adenosyl-L-homocysteine + H+ + L-Methionine | cytosol | 2.1.1.10 | mmuM [WP_057872064_1] | -
S-adenosylhomocysteine nucleosidase | S-Adenosyl-L-homocysteine + H2O -> Adenine + S-Ribosyl-L-homocysteine | cytosol | 3.2.2.9 | FC89_RS02210 [WP_057870922_1] | -
S-ribosylhomocysteine cleavage enzyme | S-Ribosyl-L-homocysteine -> 4,5-dihydroxy-2,3-pentanedione + L-Homocysteine | cytosol | 4.4.1.21 | FC89_RS05075 [WP_057871463_1] | -
4,5-dihydroxy-2,3-pentanedione cyclization (spontaneous) | 4,5-dihydroxy-2,3-pentanedione -> (2R,4S)-2-methyl-2,4-dihydroxydihydrofuran-3-one | cytosol | - | none (spontaneous) | -
(2R,4S)-2-methyl-2,3,3,4-tetrahydroxytetrahydrofuran synthesis (spontaneous) | H2O + (2R,4S)-2-methyl-2,4-dihydroxydihydrofuran-3-one -> (2R,4S)-2-methyl-2,3,3,4-tetrahydroxytetrahydrofuran | cytosol | - | none (spontaneous) | -
Methionine synthase | 5-Methyltetrahydrofolate + L-Homocysteine -> H+ + L-Methionine + 5,6,7,8-Tetrahydrofolate | cytosol | 2.1.1.13 | metE [WP_057870688_1] or FC89_RS10960 [WP_057872584_1] | -
Methionine adenosyltransferase | ATP + H2O + L-Methionine -> S-Adenosyl-L-methionine + Phosphate + Diphosphate | cytosol | 2.5.1.6 | WP_057871924.1 or metK [WP_057872684_1] | -
Methionine g lyase | H2O + L-Methionine -> 2-Oxobutanoate + Ammonium + Methanethiol | cytosol | 4.4.1.11 | FC89_RS01940 [WP_057870868_1] | -
Methionine oxidation (spontaneous) | Hydrogen peroxide + L-Methionine -> H2O + L-Methionine Sulfoxide | cytosol | - | none (spontaneous) | -
L-methionine-S-oxide reductase | L-Methionine Sulfoxide + Reduced thioredoxin -> H2O + L-Methionine + Oxidized thioredoxin | cytosol | 1.8.4.14 | msrB [WP_057872562_1] | -
Methionine oxidation 2 (spontaneous) | Hydrogen peroxide + L-Methionine -> H2O + L-methionine-R-sulfoxide | cytosol | - | none (spontaneous) | -
L-methionine-R-sulfoxide reductase | L-methionine-R-sulfoxide + Reduced thioredoxin -> H2O + L-Methionine + Oxidized thioredoxin | cytosol | 1.8.4.14 | msrB [WP_057872562_1] | -
METS | 5-Methyltetrahydrofolate + L-Homocysteine -> L-Methionine + 5,6,7,8-Tetrahydrofolate | cytosol | 2.1.1.13 | metE [WP_057870688_1] | -
Metb1 | L-Cysteine + O Acetyl L homoserine -> Acetate + L-Cystathionine + H+ | cytosol | 2.5.1.48 | FC89_RS00380 [WP_057870564_1] | -
Cystathionine g lyase | L-Cystathionine + H2O -> 2-Oxobutanoate + L-Cysteine + Ammonium | cytosol | 4.4.1.1 | FC89_RS10825 [WP_057872559_1] | -
O-succinylhomoserine lyase (L-cysteine) | L-Cysteine + O-Succinyl-L-homoserine -> L-Cystathionine + H+ + Succinate | cytosol | 2.5.1.48 | FC89_RS00380 [WP_057870564_1] or FC89_RS10820 [WP_057872558_1] | -
Cystathionine b-lyase | L-Cystathionine + H2O -> L-Homocysteine + Ammonium + Pyruvate | cytosol | 4.4.1.8 | FC89_RS03915 [WP_057871241_1] or FC89_RS10820 [WP_057872558_1] or FC89_RS10825 [WP_057872559_1] | -
Homoserine O-succinyltransferase | L-Homoserine + Succinyl-CoA -> CoA + O-Succinyl-L-homoserine | cytosol | 2.3.1.46 | FC89_RS03335 [WP_057871133_1] | -
O-succinylhomoserine lyase (H2S) | Hydrogen sulfide + O-Succinyl-L-homoserine -> H+ + L-Homocysteine + Succinate | cytosol | 2.5.1.48 | FC89_RS00380 [WP_057870564_1] or FC89_RS03615 [WP_057871185_1] | -
O succinylhomoserine lyase  elimination   reversible | H2O + O-Succinyl-L-homoserine -> 2-Oxobutanoate + H+ + Ammonium + Succinate | cytosol | 4.2.99.9 | FC89_RS00380 [WP_057870564_1] | -

Genes: FC89_RS02210, FC89_RS00380, FC89_RS03615, FC89_RS10820, FC89_RS10825, FC89_RS03915, mmuM, FC89_RS03335, WP_057871924.1, metK, FC89_RS01940, metE, FC89_RS10960, msrB, FC89_RS05075